Tryptophan metabolism - Pseudomonas cremoricolorata
KEGG pathway psw00380
Organism: Pseudomonas cremoricolorata (Prokaryotes > Bacteria > other Gammaproteobacteria > Pseudomonas)
Projected from a reference pathway through KEGG orthologs, so not all of it need apply to this organism.
Class: Metabolism > Amino acid metabolism

Reactions:
  5-Hydroxy-L-tryptophan => Serotonin. 5-Hydroxy-L-tryptophan <=> Serotonin + CO2 (R02701, EC 4.1.1.28). Catalysed by aromatic-L-amino-acid/L-tryptophan decarboxylase: LK03_19175.
  L-Tryptophan => Tryptamine. L-Tryptophan <=> Tryptamine + CO2 (R00685, EC 4.1.1.105, 4.1.1.28). Catalysed by aromatic-L-amino-acid/L-tryptophan decarboxylase: LK03_19175.
  L-Tryptophan => Indole. L-Tryptophan + H2O <=> Indole + Pyruvate + Ammonia (R00673, EC 4.1.99.1). Catalysed by tryptophanase: tnaA (LK03_10530).
  3-Hydroxyanthranilate => Cinnavalininate. 2 3-Hydroxyanthranilate + 4 Oxygen <=> Cinnavalininate + 2 Superoxide + 2 Hydrogen peroxide + 2 H+ (R02670, EC 1.11.1.21, 1.11.1.6). Catalysed by catalase: LK03_07895, katE (LK03_06545), LK03_17400; catalase-peroxidase: LK03_19170.
  Indole-3-acetaldehyde => Indole-3-acetate. Indole-3-acetaldehyde + NAD+ + H2O <=> Indole-3-acetate + NADH + H+ (R02678, EC 1.2.1.3). Catalysed by aldehyde dehydrogenase (NAD+): LK03_06000.
  (Indol-3-yl)acetamide => Indole-3-acetate. (Indol-3-yl)acetamide + H2O <=> Indole-3-acetate + Ammonia (R03096, EC 3.5.1.4). Catalysed by amidase: LK03_13755, LK03_16060, LK03_17365.
  3-Indoleacetonitrile => (Indol-3-yl)acetamide. (Indol-3-yl)acetamide <=> 3-Indoleacetonitrile + H2O (R04020, EC 4.2.1.84). Catalysed by nitrile hydratase subunit alpha: LK03_13760; nitrile hydratase subunit beta: LK03_13765.
  3-Hydroxykynurenamine => 4,8-Dihydroxyquinoline. 3-Hydroxykynurenamine + Oxygen <=> 4,8-Dihydroxyquinoline + Ammonia + Hydrogen peroxide (R04907, EC 1.4.3.4). Catalysed by monoamine oxidase: LK03_03595.
  2-Oxoadipate => Glutaryl-CoA. 2-Oxoadipate + CoA + NAD+ <=> Glutaryl-CoA + CO2 + NADH + H+ (R01933, EC 1.2.1.-). Catalysed by dihydrolipoyl dehydrogenase: LK03_14080, LK03_12385; 2-oxoglutarate dehydrogenase E2 component (dihydrolipoamide succinyltransferase): LK03_14075.
  Glutaryl-CoA => Crotonoyl-CoA. Glutaryl-CoA + Electron-transferring flavoprotein <=> Crotonoyl-CoA + Reduced electron-transferring flavoprotein + CO2 (R02488, EC 1.3.8.6). Catalysed by glutaryl-CoA dehydrogenase: LK03_06735.
  Crotonoyl-CoA => (S)-3-Hydroxybutanoyl-CoA. (S)-3-Hydroxybutanoyl-CoA <=> Crotonoyl-CoA + H2O (R03026, EC 4.2.1.17). Catalysed by enoyl-CoA hydratase: LK03_14345; 3-hydroxyacyl-CoA dehydrogenase / enoyl-CoA hydratase / 3-hydroxybutyryl-CoA epimerase / enoyl-CoA isomerase: fadB (LK03_19995).
  (S)-3-Hydroxybutanoyl-CoA => Acetoacetyl-CoA. (S)-3-Hydroxybutanoyl-CoA + NAD+ <=> Acetoacetyl-CoA + NADH + H+ (R01975, EC 1.1.1.35). Catalysed by 3-hydroxyacyl-CoA dehydrogenase / enoyl-CoA hydratase / 3-hydroxybutyryl-CoA epimerase / enoyl-CoA isomerase: fadB.
  Acetoacetyl-CoA => Acetyl-CoA. 2 Acetyl-CoA <=> CoA + Acetoacetyl-CoA (R00238, EC 2.3.1.9). Catalysed by acetyl-CoA C-acetyltransferase: LK03_14335, LK03_09680, LK03_08665.
  5-Hydroxykynurenine => 5-Hydroxykynurenamine. 5-Hydroxykynurenamine + CO2 <=> 5-Hydroxykynurenine (R04909, EC 4.1.1.28). Catalysed by aromatic-L-amino-acid/L-tryptophan decarboxylase: LK03_19175.
  5-Hydroxykynurenamine => 4,6-Dihydroxyquinoline. 5-Hydroxykynurenamine + H2O + Oxygen <=> 4,6-Dihydroxyquinoline + Ammonia + Hydrogen peroxide + H2O (R04908, EC 1.4.3.4). Catalysed by monoamine oxidase: LK03_03595.
  Serotonin => 5-Hydroxyindoleacetaldehyde. Serotonin + H2O + Oxygen <=> 5-Hydroxyindoleacetaldehyde + Ammonia + Hydrogen peroxide (R02908, EC 1.4.3.4). Catalysed by monoamine oxidase: LK03_03595.
  5-Hydroxyindoleacetaldehyde => 5-Hydroxyindoleacetate. 5-Hydroxyindoleacetaldehyde + NAD+ + H2O <=> 5-Hydroxyindoleacetate + H+ + NADH (R04903, EC 1.2.1.3). Catalysed by aldehyde dehydrogenase (NAD+): LK03_06000.
  Tryptamine => Indole-3-acetaldehyde. Tryptamine + H2O + Oxygen <=> Indole-3-acetaldehyde + Ammonia + Hydrogen peroxide (R02173, EC 1.4.3.4). Catalysed by monoamine oxidase: LK03_03595.

Compounds on the reference map, across all species:
Acetyl-CoA; L-Tryptophan; Anthranilate; 2-Oxoadipate; L-Kynurenine; Indolepyruvate; Acetoacetyl-CoA; Tryptamine; Indole; Glutaryl-CoA; 3-Hydroxyanthranilate; Indole-3-acetaldehyde; 5-Hydroxy-L-tryptophan; Serotonin; Crotonoyl-CoA; Indole-3-acetate; Indole-3-ethanol; N-Acetylserotonin; 7,8-Dihydroxykynurenate; (S)-3-Hydroxybutanoyl-CoA; 7,8-Dihydro-7,8-dihydroxykynurenate; 4-(2-Aminophenyl)-2,4-dioxobutanoate; Melatonin; 4-Hydroxy-2-quinolinecarboxylic acid; 2-Aminophenol; 2-Aminophenoxazin-3-one; N-Acetylisatin; 2-Aminomuconate; N-Acetylindoxyl; Xanthurenic acid; (Indol-3-yl)acetamide; L-Formylkynurenine; 2,3-Dihydroxyindole; Indole-3-acetaldehyde oxime; 3-Indoleacetonitrile; 3-Hydroxy-L-kynurenine; (Indol-3-yl)glycolaldehyde; gamma-Oxalocrotonate; 2-Formylaminobenzaldehyde; Quinolinate; 2-Aminomuconate semialdehyde; 2-Amino-3-carboxymuconate semialdehyde; 5-Hydroxyindoleacetaldehyde; 5-Hydroxyindoleacetate; 3-Hydroxykynurenamine; 4,8-Dihydroxyquinoline; 5-Hydroxykynurenamine; 4,6-Dihydroxyquinoline; Cinnavalininate; 5-(3'-Carboxy-3'-oxopropenyl)-4,6-dihydroxypicolinate; Formyl-N-acetyl-5-methoxykynurenamine; 6-Hydroxymelatonin; 3-Methylindolepyruvate; 4-(2-Amino-3-hydroxyphenyl)-2,4-dioxobutanoate; 5-Hydroxyindolepyruvate; Formyl-5-hydroxykynurenamine; 5-Hydroxy-N-formylkynurenine; 5-Hydroxykynurenine; 4-(2-Amino-5-hydroxyphenyl)-2,4-dioxobutanoate; Formylanthranilate; 5-(2'-Formylethyl)-4,6-dihydroxypicolinate; 5-(2'-Carboxyethyl)-4,6-dihydroxypicolinate; 5-(3'-Carboxy-3'-oxopropyl)-4,6-dihydroxypicolinate; Indoxyl; 5-Methoxytryptamine; 5-Methoxyindoleacetate; 6-Hydroxykynurenate; 8-Methoxykynurenate; 3-Methoxyanthranilate; 5-Hydroxyindoleacetylglycine; 3-Methyldioxyindole; 2-Formaminobenzoylacetate; Glucobrassicin; N-Methylserotonin; N-Methyltryptamine; Skatole; Picolinic acid; Indolylmethylthiohydroximate; Indolylmethyl-desulfoglucosinolate; S-(Indolylmethylthiohydroximoyl)-L-cysteine; N-Hydroxyl-tryptamine; (R)-(Indol-3-yl)lactate; 2-Oxoindole-3-acetate

Related pathways:
  Glycolysis / Gluconeogenesis; Benzoate degradation; Phenylalanine, tyrosine and tryptophan biosynthesis; Aminobenzoate degradation; Nicotinate and nicotinamide metabolism
